A KEGG organism pathway
Organism: Agrilutibacter terrestris (Prokaryotes > Bacteria > other Gammaproteobacteria > Agrilutibacter)
Projected from a reference pathway through KEGG orthologs, so not all of it need apply to this organism.

Genes:
secY (H8B22_10525): preprotein translocase subunit SecY [K03076]
secE (H8B22_10360): preprotein translocase subunit SecE [K03073]
secG (H8B22_13025): preprotein translocase subunit SecG [K03075]
secD (H8B22_11740): protein translocase subunit SecD [K03072]
secF (H8B22_11745): protein translocase subunit SecF [K03074]
yajC (H8B22_11735): preprotein translocase subunit YajC [K03210]
yidC (H8B22_07230): membrane protein insertase YidC [K03217]
secA (H8B22_03715): preprotein translocase subunit SecA [K03070; EC 7.4.2.8]
secB (H8B22_06785): protein-export chaperone SecB [K03071]
ffh (H8B22_12590): signal recognition particle protein [K03106; EC 3.6.5.4]
ffs (H8B22_01955): signal recognition particle sRNA small type [K01983]
ftsY (H8B22_11670): signal recognition particle-docking protein FtsY [K03110]
tatA (H8B22_07860): Sec-independent protein translocase subunit TatA [K03116]
tatB (H8B22_07855): twin-arginine translocase subunit TatB [K03117]
tatC (H8B22_07850): twin-arginine translocase subunit TatC [K03118]
lepB (H8B22_01795): signal peptidase I [K03100; EC 3.4.21.89]
lspA (H8B22_12540): signal peptidase II [K03101; EC 3.4.23.36]

Name of this pathway: Protein export - Agrilutibacter terrestris
KEGG pathway lsx03060
Class: Genetic Information Processing > Folding, sorting and degradation

The protein export is the active transport of proteins from the cytoplasm to the exterior of the cell, or to the periplasmic compartment in Gram-negative bacteria. The sec dependent pathway is the general protein export system that transports newly synthesized proteins into or across the cell membrane. The translocation channel is formed from a conserved trimeric membrane protein complex, called the Sec61/SecY complex. The twin-arginine translocation (Tat) pathway is another protein transport system that transports folded proteins in bacteria, archaea, and chloroplasts. Many Tat systems comprise three functionally different membrane proteins, TatA, TatB, and TatC, but TatA and TatE seem to have overlapping functions, with TatA having by far the more important role.
